A KEGG organism pathway
Organism: Theropithecus gelada (gelada) (Eukaryotes > Animals > Mammals > Primates)
Genes are placed on KEGG's reference pathway by orthology. The organism may not use every step.

## Interactions and regulation (reference wiring, genes placed by orthology)
- DCHS1/DCHS2 indirectly activates the complex of WWC1 + NF2 + FRMD1/FRMD6.
- RASSF1 activates STK3.
- STK3 activates LATS2/LATS1 and MOB1A/MOB1B by phosphorylation.
- LATS2/LATS1 inhibits YAP1/WWTR1 by phosphorylation.
- RASSF6 inhibits STK3.
- FAT4 indirectly activates the complex of WWC1 + NF2 + FRMD1/FRMD6.
- CSNK1E indirectly activates the complex of WWC1 + NF2 + FRMD1/FRMD6.
- WWC1 indirectly activates the complex of SAV1 + STK3.
- RASSF4/RASSF2 inhibits STK3.
- LATS2/LATS1 inhibits YAP1 by phosphorylation.
- WTIP/LIMD1/AJUBA inhibits SAV1 and LATS2/LATS1.
- YAP1/WWTR1 binds TEAD1 group (TEAD1, TEAD2, TEAD3, TEAD4).
- DCHS1/DCHS2 indirectly activates the complex of WWC1 + NF2.
- FAT4 indirectly activates the complex of WWC1 + NF2.
- CSNK1E indirectly activates the complex of WWC1 + NF2.
- WWC1 indirectly activates the complex of SAV1 + STK3.
- YAP1 binds TEAD1 group.
- LATS2/LATS1 inhibits YAP1.
- PAK1 indirectly activates TEAD1 group.

## Genes
- PAK1 (112606386): serine/threonine-protein kinase PAK 1 isoform X1 [K04409; EC 2.7.11.1]
- STK3 (112629923): serine/threonine-protein kinase 3 isoform X1 [K04412]
- MOB1A (112604604): MOB kinase activator 1 [K06685]
- MOB1B (112624553): MOB kinase activator 1 [K06685]
- LATS2 (112610998): serine/threonine-protein kinase LATS2 [K08791; EC 2.7.11.1]
- LATS1 (112622344): serine/threonine-protein kinase LATS1 isoform X1 [K08791; EC 2.7.11.1]
- CSNK1E (112632879): casein kinase I isoform X1 [K08960; EC 2.7.11.1]
- TEAD1 (112606111): transcriptional enhancer factor TEF-1 isoform X1 [K09448]
- TEAD2 (112612283): transcriptional enhancer factor TEF-4 isoform X1 [K09448]
- TEAD3 (112622286): transcriptional enhancer factor TEF-5 isoform X1 [K09448]
- TEAD4 (112635383): transcriptional enhancer factor TEF-3 isoform X1 [K09448]
- RASSF1 (112619231): ras association domain-containing protein 1 isoform X1 [K09850]
- RASSF4 (112631851): Ras association domain-containing protein 2/4 [K09851]
- RASSF2 (112633304): Ras association domain-containing protein 2/4 [K09851]
- RASSF6 (112624763): Ras association domain-containing protein 6 [K09854]
- DCHS1 (112607170): protocadherin-16/23 [K16507]
- DCHS2 (112624901): protocadherin-16/23 [K16507]
- FAT4 (112624930): protocadherin Fat 4 [K16669]
- WTIP (112611823): LIM domain-containing protein [K16682]
- LIMD1 (112619546): LIM domain-containing protein [K16682]
- AJUBA (112628842): LIM domain-containing protein [K16682]
- NF2 (112633083): merlin isoform X1 [K16684]
- WWC1 (112626734): protein KIBRA [K16685]
- SAV1 (112628293): scaffold protein salvador [K16686]
- YAP1 (112606341): transcriptional coactivator YAP1 [K16687]
- WWTR1 (112618262): WW domain-containing transcription regulator protein 1 [K16820]
- FRMD1 (112622656): FERM domain-containing protein 1 [K16821]
- FRMD6 (112628667): FERM domain-containing protein 6 [K16822]

Name of this pathway: Hippo signaling pathway - multiple species - Theropithecus gelada (gelada)
KEGG pathway tge04392
Class: Environmental Information Processing > Signal transduction

Hippo signaling pathways control diverse aspects of cell proliferation, survival, and morphogenesis in eukaryotes. The core organization of these networks is conserved over a billion years of evolution, with related forms described in animals and fungi. In Drosophila and mammals, Hippo/MST co-operate with Mats/Mob1 and Salvador/WW45 to activate Warts/LATS, which negatively regulates Yorkie/YAP. Yorkie/YAP interact with Scalloped/TEAD to promote gene transcriptions and control organ size through the balance between cell proliferation and apoptosis. In C. elegans, WTS-1 YAP-1 EGL-44 axis is conserved and regulates thermotolerance and healthy lifespan. In S. cerevisiae, the LATS-related Dbf2 or Dbf20 kinase in complex with Mob1 controls mitotic exit and cytokinesis, and the Hippo/MST family of kinases, STE-20, modulates Tec1, the putative yeast TEAD ortholog.
